7-cyano-7-deazaguanine biosynthesis in Confluentibacter flavum

Class: Purine metabolism. Proteins placed by automatic annotation (unreviewed entries).

Member: 6-carboxytetrahydropterin synthase (EC 4.1.2.50). Genes: CSW08_07135 (A0A2N3HL94), CSW08_05600 (A0A2N3HLR8)
  7,8-dihydroneopterin 3'-triphosphate + H2O = 6-carboxy-5,6,7,8-tetrahydropterin + triphosphate + acetaldehyde + 2 H(+) [RHEA:27966]
Member: 7-carboxy-7-deazaguanine synthase (EC 4.3.99.3). Genes: queE (CSW08_08875, A0A2N3HKD1)
  6-carboxy-5,6,7,8-tetrahydropterin + H(+) = 7-carboxy-7-carbaguanine + NH4(+) [RHEA:27974]
